Exchange and demand reactions in unclassified Lachnospiraceae (metagenomic species pangenome msp_0496)
Subsystem of Gut microbiome atlas model msp_0496, a genome-scale metabolic model of unclassified Lachnospiraceae (metagenomic species pangenome msp_0496). It holds 138 reactions.

Boundary reactions, boundary, both ways: Cl-; Cu2+; Mg; Ca2+; H2O; H2; Fe2+; fe3; L-Alanine; L-Arginine; L-Asparagine; L-Aspartate; L-Cysteine; L-Glutamate; L-Glutamine; L-Histidine; L-Isoleucine; L-Leucine; L-Lysine; L-Methionine; L-Phenylalanine; L-Threonine; L-Tryptophan; L-Tyrosine; L-Valine; Glycine; L-Proline; Mn2+; Co2+; Folate; H+; Zn2+; L-Serine.
Boundary reactions, boundary, enters the system: Sulfate; Phosphate; D-Glucose; Adenosine; AMP; Deoxyadenosine; Deoxycytidine; D-Ribose; Heme; HYXN; Inosine; LACT; L-Arabinose; Maltose; Niacin; Pyridoxal; Riboflavin; Sucrose; Thymidine; Thyminose; Uracil; Uridine; PAN; D-Fructose; D-Mannose; L-Rhamnose; beta D-Galactose; Starch; Sulfite.
Boundary reactions, boundary, closed by default: NH3; Nitrite; O2; Amylotriose; BIOT; Cytidine; Cytosine; D-Alanine; Deoxyguanosine; Deoxyinosine; Deoxyuridine; D-Serine; Glycerol; GSH; Guanine; Homocysteine; L-Inositol; Ornithine; PPi; XAN; (R)-3-Hydroxybutanoate; 5'-Deoxyadenosine; Calomide; Carnosine; Cbl; Citrate; Cys-Gly; Dulcose; Glycolaldehyde; Maltohexaose; Methanol; N-Acetyl-D-glucosamine; PM; Putrescine; Sorbitol; Spermidine; Taurine; Thiamin; Oxidized glutathione; Adenine; Nicotinamide; 4-Hydroxybenzoate; D-Glutamate; N-Acetyl-D-mannosamine; Siroheme; Selenate; Menaquinone 7; 2-Demethylmenaquinone 8; Menaquinone 8; Ubiquinone-8; Neu5Ac; Nicotinamide ribonucleotide; 1,2-Diacyl-sn-glycerol dioctadecanoyl; L-Fucose; Arabinan; Amylose; Melitose; H2O2; NO.
Boundary reactions, boundary, leaves the system: Biomass; Butyrate; D-Lactate; Ethanol; Formate; L-Lactate; Propionate; CO2; Acetate; Succinate; H2S; Acetaldehyde; Choline; Acetoacetate; Fumarate; indol; Isovaleric acid.